UDP-alpha-D-xylose biosynthesis in Drosophila erecta

Class: Nucleotide-sugar biosynthesis. Proteins placed by automatic annotation (unreviewed entries).

Sub-pathway: UDP-alpha-D-xylose from UDP-alpha-D-glucuronate
Step 1 of 1: UDP-glucuronate decarboxylase (EC 4.1.1.35). Genes: Dere\GG14475 (Dere_GG14475, B3NF42)
  UDP-alpha-D-glucuronate + H(+) = UDP-alpha-D-xylose + CO2 [RHEA:23916]
